Pathway: Pantothenate and CoA biosynthesis - Aquabacterium sp. J223
KEGG pathway aqj00770
Organism: Aquabacterium sp. J223 (Prokaryotes > Bacteria > Betaproteobacteria > Aquabacterium)
Derived from the reference map by orthology, which does not show that the pathway is active here.
Only part of this genome's gene assignments is listed here.
Class: Metabolism > Metabolism of cofactors and vitamins

[Reactions]
- Pyruvate => (S)-2-Acetolactate. (S)-2-Acetolactate + CO2 <=> 2 Pyruvate (R00226, EC 2.2.1.6). Catalysed by acetolactate synthase I/III small subunit: ilvN (LRS07_09355).
